DNA replication in Taenia asiatica

Class: Genetic information processing. Proteins placed by automatic annotation (unreviewed entries).

Member: ribonucleoside-diphosphate reductase (EC 1.17.4.1). Genes: TASK_LOCUS4190 (A0A0R3W2V2)
  a 2'-deoxyribonucleoside 5'-diphosphate + [thioredoxin]-disulfide + H2O = a ribonucleoside 5'-diphosphate + [thioredoxin]-dithiol [RHEA:23252]
